# RNA biosynthesis > DNA-binding transcriptional regulation > immunoglobulin-like fold DNA-binding domain

Organism: Solanum tuberosum
Source: MapMan bin assignment (Mercator4 v7, UniTato)

RNA biosynthesis > DNA-binding transcriptional regulation > immunoglobulin-like fold DNA-binding domain > STAT transcription factor *(SHa/SHb) (1):
Soltu.DM.07G023170

Identifier: 14.5.5
Parent bin: RNA biosynthesis > DNA-binding transcriptional regulation
Child terms with annotated genes: RNA biosynthesis > DNA-binding transcriptional regulation > immunoglobulin-like fold DNA-binding domain > STAT transcription factor *(SHa/SHb) (1)
